A KEGG organism pathway
Organism: Haloferax larsenii (Prokaryotes > Archaea > Methanobacteriota > Haloferax)
Projected from a reference pathway through KEGG orthologs, so not all of it need apply to this organism.

Reactions:
* L-Methionine => S-Adenosyl-L-methionine. Orthophosphate + Diphosphate + S-Adenosyl-L-methionine <=> ATP + L-Methionine + H2O (R00177, EC 2.5.1.6). Catalysed by S-adenosylmethionine synthetase: KU306_13330.
* cis-beta-D-Glucosyl-2-hydroxycinnamate => cis-2-Hydroxycinnamate. cis-beta-D-Glucosyl-2-hydroxycinnamate + H2O <=> cis-2-Hydroxycinnamate + D-Glucose (R04998, EC 3.2.1.21). Catalysed by beta-glucosidase: KU306_03785.
* 3-Dehydroshikimate => 3,5-Dehydroshikimate. 3-Dehydroshikimate + NADP+ <=> 3,5-Dehydroshikimate + NADPH + H+ (R12885, EC 1.1.1.25). Catalysed by shikimate dehydrogenase: KU306_08110.

This pathway is Biosynthesis of various plant secondary metabolites - Haloferax larsenii.
KEGG pathway hls00999
Class: Metabolism > Biosynthesis of other secondary metabolites
